Organism: Populus trichocarpa
Source: MapMan bin assignment (PLAZA 5.0)

Genes assigned to this bin (1):
- Potri.019G014344

MapMan bin: Photosynthesis > photophosphorylation > photosystem I > PS-I complex > component PsaC
Identifier: 1.1.4.2.3
Parent bin: Photosynthesis > photophosphorylation > photosystem I > PS-I complex
